L-proline biosynthesis in Algoriphagus yeomjeoni

Class: Amino-acid biosynthesis. Proteins placed by automatic annotation (unreviewed entries).

Sub-pathway: L-glutamate 5-semialdehyde from L-glutamate
Step 1 of 2: glutamate 5-kinase (EC 2.7.2.11). Genes: proB (LV83_02695, A0A327P801)
  L-glutamate + ATP = L-glutamyl 5-phosphate + ADP [RHEA:14877]
Step 2 of 2: glutamate-5-semialdehyde dehydrogenase (EC 1.2.1.41). Genes: proA (LV83_02696, A0A327PF24)
  L-glutamate 5-semialdehyde + phosphate + NADP(+) = L-glutamyl 5-phosphate + NADPH + H(+) [RHEA:19541]

Sub-pathway: L-proline from L-glutamate 5-semialdehyde
Step 1 of 1: pyrroline-5-carboxylate reductase (EC 1.5.1.2). Genes: proC (LV83_01748, A0A327PH52)
  L-proline + NADP(+) = (S)-1-pyrroline-5-carboxylate + NADPH + 2 H(+) [RHEA:14109]
  L-proline + NAD(+) = (S)-1-pyrroline-5-carboxylate + NADH + 2 H(+) [RHEA:14105]

Not placed at a step:
Other members. Genes: LV83_01130 (A0A327PHZ5)
